Organism: Solanum lycopersicum
Source: MapMan bin assignment (PLAZA 5.0)

Genes assigned to this bin (1):
- LOC101254422 (conserved oligomeric Golgi complex subunit 8)

MapMan bin: Vesicle trafficking > Golgi-ER retrograde trafficking > vesicle tethering > COG tethering complex > component COG8
Identifier: 22.2.3.1.8
Parent bin: Vesicle trafficking > Golgi-ER retrograde trafficking > vesicle tethering > COG tethering complex
